Nucleotide excision repair - Aquincola tertiaricarbonis
KEGG pathway ater03420
Organism: Aquincola tertiaricarbonis (Prokaryotes > Bacteria > Betaproteobacteria > Aquincola)
The steps and any description are KEGG's general ones. This genome's genes are matched to them by orthology.
Class: Genetic Information Processing > Replication and repair

Genes:
* mfd (MW290_23940): transcription-repair coupling factor [K03723; EC 5.6.2.4]
* uvrA (MW290_15165): excinuclease ABC subunit UvrA [K03701]
* uvrA (MW290_17190): excinuclease ABC subunit UvrA [K03701]
* MW290_23250: excinuclease ABC subunit UvrA [K03701]
* uvrB (MW290_22775): excinuclease ABC subunit UvrB [K03702]
* uvrC (MW290_01970): excinuclease ABC subunit UvrC [K03703]
* MW290_10685: ATP-dependent helicase [K03657; EC 5.6.2.4]
* MW290_17635: UvrD-helicase domain-containing protein [K03657; EC 5.6.2.4]
* polA (MW290_17685): DNA polymerase I [K02335; EC 2.7.7.7]
* ligA (MW290_19775): NAD-dependent DNA ligase LigA [K01972; EC 6.5.1.2]
* MW290_26125: ATP-dependent DNA helicase [K10844; EC 5.6.2.3]
